# EFNB3
Organism: Callithrix jacchus

Receptors in cell-cell communication lists:
- EPHA4: listed by ConnectomeDB2025; inferred from the human pair; PMID 12383247, 12649481, 22568954
- EPHB1: listed by ConnectomeDB2025; inferred from the human pair; PMID 22568954, 25100946
- EPHB2: listed by ConnectomeDB2025; inferred from the human pair; PMID 20410461, 22568954
- EPHB3: listed by ConnectomeDB2025; inferred from the human pair; PMID 22568954, 9484836
- EPHB4: listed by ConnectomeDB2025; inferred from the human pair; PMID 22568954, 8755474
- EPHB6: listed by ConnectomeDB2025; inferred from the human pair; PMID 22568954